# Arginine biosynthesis - Parvimonas parva
KEGG pathway ppag00220
Organism: Parvimonas parva (Prokaryotes > Bacteria > other Bacillota > Parvimonas)
Projected from a reference pathway through KEGG orthologs, so not all of it need apply to this organism.
Only part of this genome's gene assignments is listed here.
Class: Metabolism > Amino acid metabolism

Reactions:
* Carbamoyl phosphate => L-Citrulline. Carbamoyl phosphate + L-Ornithine <=> Orthophosphate + L-Citrulline (R01398, EC 2.1.3.3). Catalysed by ornithine carbamoyltransferase: argF (GAI15033_11880).
* L-Glutamate <=> Ammonia. L-Glutamate + NAD+ + H2O <=> 2-Oxoglutarate + Ammonia + NADH + H+ (R00243, EC 1.4.1.2). Catalysed by glutamate dehydrogenase: gluD (GAI15033_06640).
* L-Arginine <=> L-Citrulline. L-Arginine + H2O <=> L-Citrulline + Ammonia (R00552, EC 3.5.3.6). Catalysed by arginine deiminase: arcA (GAI15033_11540).
